5-phospho-alpha-D-ribose 1-diphosphate biosynthesis in Bifidobacterium avesanii

Class: Metabolic intermediate biosynthesis. Proteins placed by automatic annotation (unreviewed entries).

Sub-pathway: 5-phospho-alpha-D-ribose 1-diphosphate from D-ribose 5-phosphate (route I)
Step 1 of 1: ribose-phosphate diphosphokinase (EC 2.7.6.1). Genes: prs (GFD22_00770, A0A7K3TEM0), prs (GFD22_10380, A0A7K3TL32)
  D-ribose 5-phosphate + ATP = 5-phospho-alpha-D-ribose 1-diphosphate + AMP + H(+) [RHEA:15609]
